Organism: Lichenicola cladoniae. Proteins placed by automatic annotation (unreviewed entries).

Sub-pathway: L-threonine from L-aspartate
Step 1 of 5: aspartate kinase (EC 2.7.2.4). Genes: HN018_06600 (A0A6M8HN69)
  L-aspartate + ATP = 4-phospho-L-aspartate + ADP [RHEA:23776]
Step 2 of 5: aspartate-semialdehyde dehydrogenase (EC 1.2.1.11). Genes: asd (HN018_02625, A0A6M8HL70)
  L-aspartate 4-semialdehyde + phosphate + NADP(+) = 4-phospho-L-aspartate + NADPH + H(+) [RHEA:24284]
Step 4 of 5: homoserine kinase (EC 2.7.1.39). Genes: thrB (HN018_20035, A0A6M8HUJ8)
  L-homoserine + ATP = O-phospho-L-homoserine + ADP + H(+) [RHEA:13985]
Step 5 of 5: threonine synthase (EC 4.2.3.1). Genes: HN018_06385 (A0A6M8HV62)
  O-phospho-L-homoserine + H2O = L-threonine + phosphate [RHEA:10840]

Not placed at a step:
Other members. Genes: HN018_08645 (A0A6M8HP98)

Pathway: L-threonine biosynthesis (amino-acid biosynthesis) in Lichenicola cladoniae.
